Clusters of the STRING functional association network
Organism: Acinetobacter lwoffii
Each line gives the genes, then the name.

BVG18_01135, BVG18_01660, BVG18_01665, BVG18_01860, GCA_002119785_00381, BVG18_02465, BVG18_02860, BVG18_02865, BVG18_02870, BVG18_03570, BVG18_03575, BVG18_03875, BVG18_04235, BVG18_04245, BVG18_04770, AL1T_06370, BVG18_05325, BVG18_06005, BVG18_07155, BVG18_07160, BVG18_08010, BVG18_08685, BVG18_08720, carO-2, BVG18_12060, BVG18_12505, BVG18_12620, BVG18_12625, BVG18_13275, BVG18_15240 -> Mostly uncharacterized, incl. Fatty acid transmembrane transporter activity, and TAM protein secretion complex
BVG18_01135, BVG18_01860, GCA_002119785_00381, BVG18_02465, BVG18_03875, AL1T_06370, BVG18_05325, BVG18_07155, BVG18_07160, BVG18_08720, carO-2, BVG18_12060, BVG18_12505, BVG18_12620, BVG18_12625, BVG18_13275, BVG18_15240 -> Mixed, incl. TAM protein secretion complex, and Long-chain fatty acid transporting porin activity
BVG18_01135, BVG18_02465, BVG18_03875, BVG18_05325, BVG18_08720, carO-2, BVG18_12060, BVG18_12505, BVG18_12620, BVG18_12625, BVG18_13275 -> Mixed, incl. TAM protein secretion complex, and SPOR domain
BVG18_01135, BVG18_02465, BVG18_03875, BVG18_08720, BVG18_12060 -> Mixed, incl. SPOR domain, and Toxic substance binding
BVG18_02860, BVG18_02865, BVG18_02870, BVG18_03570, BVG18_03575, BVG18_06005, BVG18_08010, BVG18_08685 -> Mixed, incl. Peptidase C39 family, and Outer membrane protein transport protein (OMPP1/FadL/TodX)
BVG18_02975, BVG18_02980, AL1T_05810, BVG18_05285, BVG18_08680 -> Mixed, incl. SPOR domain, and Mechanosensitive ion channel MscS, C-terminal
BVG18_05260, AL1T_05830, BVG18_05270, BVG18_06535, BVG18_06540 -> Mixed, incl. Cytoskeleton, and Multi antimicrobial extrusion protein
BVG18_12390, BVG18_12395, BVG18_12400, BVG18_12410, BVG18_12415 -> Mixed, incl. DUF218 domain, and Thioesterase-like superfamily
nfuA, BVG18_09880, dhaT, BVG18_09890, AL1T_17900, AL1T_17880, BVG18_09915, lolB, BVG18_11390, AL1T_00350 -> Mixed, incl. YgfB-like, and Iron-sulphur cluster biosynthesis
nfuA, AL1T_17880, BVG18_09915, lolB, AL1T_00350 -> Mixed, incl. YgfB-like, and Iron-sulphur cluster biosynthesis
pgaB, pgaD, pgaC, pgaB-2, pgaA, BVG18_01010, BVG18_01070, BVG18_01080, BVG18_01100, BVG18_01520, BVG18_01780, BVG18_01785, BVG18_03215, BVG18_03595, BVG18_04190, BVG18_04645, BVG18_04815, BVG18_04820, GCA_002119785_01329, BVG18_07390, BVG18_09955, BVG18_09960, BVG18_11265, BVG18_11270, BVG18_11275, BVG18_11280, BVG18_11355, BVG18_11965, BVG18_12275, BVG18_12660, BVG18_13885, BVG18_14055, GCA_002119785_02867, BVG18_14065, BVG18_14175, GCA_002119785_02892, BVG18_16675, GCA_002119785_02894, BVG18_14195, BVG18_17020, BVG18_15630, AL1T_30890, BAA97_p0093, GCA_002119785_03370 -> Mostly uncharacterized, incl. Secretory lipase , and Extracellular region
pgaB, pgaD, pgaC, pgaB-2, pgaA, BVG18_01010, BVG18_01070, BVG18_01080, BVG18_01100, BVG18_01780, BVG18_01785, BVG18_03215, BVG18_03595, BVG18_04190, BVG18_04645, BVG18_04815, BVG18_04820, GCA_002119785_01329, BVG18_07390, BVG18_09955, BVG18_09960, BVG18_11355, BVG18_11965, BVG18_12275, BVG18_12660, BVG18_13885, BVG18_14055, GCA_002119785_02867, BVG18_14065, BVG18_14175, GCA_002119785_02892, BVG18_16675, GCA_002119785_02894, BVG18_14195, BVG18_17020, BVG18_15630, AL1T_30890 -> Mostly uncharacterized, incl. Extracellular region, and Bacterial PH domain
BVG18_01070, BVG18_01080, BVG18_01780, BVG18_01785, BVG18_03215, BVG18_03595, BVG18_04190, BVG18_04645, BVG18_04815, BVG18_04820, BVG18_07390, BVG18_09955, BVG18_09960, BVG18_11355, BVG18_11965, BVG18_12275, BVG18_12660, BVG18_13885, BVG18_14175, GCA_002119785_02892, BVG18_16675, GCA_002119785_02894, BVG18_14195, BVG18_17020, BVG18_15630, AL1T_30890 -> Mostly uncharacterized, incl. Bacterial PH domain, and Secretory lipase
BVG18_01070, BVG18_01080, BVG18_01780, BVG18_01785, BVG18_03215, BVG18_04190, BVG18_04645, BVG18_07390, BVG18_09955, BVG18_09960, BVG18_11355, BVG18_12275, BVG18_12660, BVG18_13885, BVG18_17020, AL1T_30890 -> Mostly uncharacterized, incl. Bacterial PH domain, and MarR-type HTH domain
BVG18_01070, BVG18_01080, BVG18_03215, BVG18_04190, BVG18_04645, BVG18_07390, BVG18_09955, BVG18_09960, BVG18_12660, BVG18_17020 -> Mixed, incl. Bacterial PH domain, and Protein glycosylation
BVG18_01070, BVG18_01080, BVG18_03215, BVG18_04190, BVG18_04645 -> Bacterial PH domain, and Serine-type endopeptidase activity
BVG18_03595, BVG18_04815, BVG18_04820, BVG18_11965, BVG18_14175 -> Mixed, incl. Catalase activity, and Methyltransferase domain 25
pgaB, pgaD, pgaC, pgaB-2, pgaA, BVG18_01010, BVG18_01100, GCA_002119785_01329, BVG18_14055, GCA_002119785_02867, BVG18_14065 -> Mixed, incl. Hypothetical glycosyl hydrolase family 13, and Cell-substrate adhesion
pgaB, pgaD, pgaC, pgaB-2, pgaA -> Hypothetical glycosyl hydrolase family 13, and Acetylglucosaminyltransferase activity
BVG18_00975, BVG18_00980, BVG18_00985, BVG18_00990, BVG18_01000, BVG18_01005 -> Mixed, incl. PGBD superfamily, and Globin/Protoglobin
BVG18_03720, BVG18_03735, BVG18_03740, BVG18_05565, AL1T_21360, BVG18_05750, bla, BVG18_13165, BVG18_14810, BVG18_14995 -> Mixed, incl. Electron transporter, transferring electrons within the cyclic electron transport pathway of photosynthesis activity, and Calycin
BVG18_03735, BVG18_05565, BVG18_13165, BVG18_14810, BVG18_14995 -> Electron transporter, transferring electrons within the cyclic electron transport pathway of photosynthesis activity, and PGBD superfamily
BVG18_00710, BVG18_04745, BVG18_04755, ybeY, BVG18_08160, miaB, BVG18_08170, BVG18_08175, BVG18_08185, BVG18_08190, BVG18_08195, AL1T_15140, BVG18_13960, GCA_002119785_02848, BVG18_13975 -> Mixed, incl. DUF2789 superfamily, and RNA phosphodiester bond hydrolysis, endonucleolytic
BVG18_08185, BVG18_08190, BVG18_08195, BVG18_13960, GCA_002119785_02848, BVG18_13975 -> DUF2789 superfamily, and Long-chain fatty acid metabolic process
ybeY, BVG18_08160, miaB, BVG18_08170, BVG18_08175 -> RNA phosphodiester bond hydrolysis, endonucleolytic, and Methylthiotransferase
BVG18_00745, rarD, BVG18_00755, BVG18_00765, BVG18_02290, BVG18_02295 -> Mixed, incl. Calycin, and NAD-dependent epimerase/dehydratase
BVG18_00715, BVG18_02440, BVG18_03105, GCA_002119785_00632, BVG18_03115, olE1, BVG18_03400, BVG18_03895, BVG18_04095, ephD, BVG18_04630, GCA_002119785_00970, GCA_002119785_00971, BVG18_05135, BVG18_05245, BVG18_05425, BVG18_06525, BVG18_06530, BVG18_07170, BVG18_07980, BVG18_08690, BVG18_08695, BVG18_09685, BVG18_12245, BVG18_12250, BVG18_12360, AL1T_14590, BVG18_12370, BVG18_12375, BVG18_12380, BVG18_12520, BVG18_12690, BVG18_12695, cobB, BVG18_12725, BVG18_12730, BVG18_13045, BVG18_13050, BVG18_13105, BVG18_13110, BVG18_13115, BVG18_13120, BVG18_13125, BVG18_13130, BVG18_13385, BVG18_13390, BVG18_13395, GCA_002119785_02802, BVG18_14900, BVG18_14905, des6, BVG18_15020, fabR -> Mixed, incl. Fatty acid desaturase, and Sequence-specific DNA binding
BVG18_02440, olE1, BVG18_03895, BVG18_04095, ephD, BVG18_04630, GCA_002119785_00970, GCA_002119785_00971, BVG18_05135, BVG18_05245, BVG18_05425, BVG18_06525, BVG18_06530, BVG18_07170, BVG18_07980, BVG18_08690, BVG18_08695, BVG18_12245, BVG18_12250, BVG18_12360, AL1T_14590, BVG18_12370, BVG18_12375, BVG18_12380, BVG18_12520, BVG18_12690, BVG18_12695, BVG18_13045, BVG18_13050, BVG18_13105, BVG18_13110, BVG18_13115, BVG18_13120, BVG18_13125, BVG18_13130, BVG18_13390, BVG18_13395, BVG18_14900, BVG18_14905, des6, BVG18_15020, fabR -> Mixed, incl. Fatty acid desaturase, and Helix_turn_helix, arabinose operon control protein
BVG18_02440, olE1, BVG18_03895, BVG18_04095, ephD, GCA_002119785_00970, GCA_002119785_00971, BVG18_05135, BVG18_05245, BVG18_05425, BVG18_06525, BVG18_06530, BVG18_07170, BVG18_07980, BVG18_08690, BVG18_08695, BVG18_12245, BVG18_12250, BVG18_12520, BVG18_12690, BVG18_12695, BVG18_13045, BVG18_13050, BVG18_13130, BVG18_13390, BVG18_13395, BVG18_14900, BVG18_14905, des6, BVG18_15020, fabR -> Mixed, incl. Fatty acid desaturase, and Helix_turn_helix, arabinose operon control protein
BVG18_02440, BVG18_03895, BVG18_04095, ephD, GCA_002119785_00970, GCA_002119785_00971, BVG18_05135, BVG18_06525, BVG18_06530, BVG18_07980, BVG18_08690, BVG18_08695, BVG18_12245, BVG18_12250, BVG18_12520, BVG18_12690, BVG18_12695, BVG18_13130, BVG18_14900, BVG18_14905 -> Mixed, incl. Arabinose-binding domain of AraC transcription regulator, N-term, and N,N-dimethylaniline monooxygenase activity
BVG18_02440, BVG18_04095, ephD, BVG18_05135, BVG18_06525, BVG18_06530, BVG18_07980, BVG18_12245, BVG18_12520, BVG18_13130, BVG18_14900, BVG18_14905 -> Mixed, incl. N,N-dimethylaniline monooxygenase activity, and Fatty acid desaturase
BVG18_02440, ephD, BVG18_06525, BVG18_06530, BVG18_12520 -> Mixed, incl. Predicted metal-dependent hydrolase, and Steroid metabolic process
BVG18_03895, GCA_002119785_00970, GCA_002119785_00971, BVG18_08690, BVG18_08695, BVG18_12250 -> Arabinose-binding domain of AraC transcription regulator, N-term, and Predicted metal-dependent hydrolase
olE1, BVG18_05245, BVG18_05425, BVG18_07170, BVG18_13045, BVG18_13050, BVG18_13390, BVG18_13395, des6, BVG18_15020, fabR -> Biosynthesis of unsaturated fatty acids, and Alkane catabolic process
olE1, BVG18_13390, BVG18_13395, des6, BVG18_15020 -> Biosynthesis of unsaturated fatty acids
BVG18_04630, BVG18_12360, AL1T_14590, BVG18_12370, BVG18_12375, BVG18_12380, BVG18_13105, BVG18_13110, BVG18_13115, BVG18_13120, BVG18_13125 -> Mostly uncharacterized, incl. MaoC like domain, and NlpE N-terminal domain
BVG18_13105, BVG18_13110, BVG18_13115, BVG18_13120, BVG18_13125 -> Mixed, incl. Phosphoglycerate mutase family, and HTH-type transcriptional regulator YidZ, PBP2 domain
BVG18_12360, AL1T_14590, BVG18_12370, BVG18_12375, BVG18_12380 -> Mixed, incl. MaoC like domain, and NlpE N-terminal domain
BVG18_00715, BVG18_03400, BVG18_09685, BVG18_13385, GCA_002119785_02802 -> Acid phosphatase homologues, and AMP-binding enzyme C-terminal domain
rimP, nusA, infB, rbfA, truB -> Ribosomal small subunit biogenesis, and PUA domain superfamily
